Organism: Enhydrobacter bin 2004, genome GCF_030246845.1 (Alphaproteobacteria); 14 of 15 orthologous groups of one pathway present.

- AccA, Acetyl-CoA carboxylase alpha subunit (COG0825; EC 6.4.1.2): OJF58_RS13790 (WP_300778194.1, 317 aa)
- AccB, Biotin carboxyl carrier protein (COG0511): OJF58_RS02760 (WP_300781542.1, 73 aa), OJF58_RS21080 (WP_300779711.1, 156 aa)
- AccD, Acetyl-CoA carboxylase beta subunit (COG0777; EC 6.4.1.2): OJF58_RS12375 (WP_300784702.1, 297 aa)
- FabD, Malonyl CoA-acyl carrier protein transacylase (COG0331; EC 2.3.1.39): OJF58_RS20965 (WP_300779686.1, 313 aa)
- FabH, 3-oxoacyl-[acyl-carrier-protein] synthase III (COG0332; EC 2.3.1.41;EC 2.3.1.180): OJF58_RS22925 (WP_300785374.1, 322 aa)
- FabG, 3-oxoacyl-[acyl-carrier-protein] reductase (COG1028; EC 1.1.1.100): OJF58_RS00770 (WP_300781140.1, 255 aa), OJF58_RS01500 (WP_300781307.1, 259 aa), OJF58_RS01545 (WP_300781316.1, 274 aa), OJF58_RS01615 (WP_300781330.1, 253 aa), OJF58_RS02650 (WP_300781520.1, 287 aa), OJF58_RS02745 (WP_300781539.1, 252 aa), OJF58_RS02820 (WP_300781554.1, 263 aa), OJF58_RS02825 (WP_300781555.1, 254 aa), OJF58_RS02945 (WP_300781579.1, 243 aa), OJF58_RS02965 (WP_300781582.1, 283 aa), OJF58_RS03390 (WP_300781658.1, 305 aa), OJF58_RS03450 (WP_300781669.1, 261 aa), OJF58_RS03455 (WP_300781670.1, 252 aa), OJF58_RS04195 (WP_300781848.1, 271 aa), OJF58_RS04505 (WP_300781922.1, 292 aa), OJF58_RS04650 (WP_300781990.1, 256 aa), OJF58_RS05170 (WP_300782244.1, 299 aa), OJF58_RS05340 (WP_300782319.1, 192 aa), OJF58_RS05345 (WP_300782321.1, 74 aa), OJF58_RS05980 (WP_300782583.1, 266 aa), OJF58_RS06750 (WP_300782958.1, 260 aa), OJF58_RS07110 (WP_300783088.1, 257 aa), OJF58_RS07200 (WP_300783114.1, 273 aa), OJF58_RS07205 (WP_300783115.1, 253 aa), OJF58_RS07975 (WP_300783342.1, 265 aa), OJF58_RS08030 (WP_300783355.1, 261 aa), OJF58_RS09215 (WP_300783709.1, 257 aa), OJF58_RS09340 (WP_300783744.1, 244 aa), OJF58_RS10980 (WP_300784245.1, 250 aa), OJF58_RS11335 (WP_300784344.1, 241 aa), OJF58_RS11475 (WP_300784396.1, 251 aa), OJF58_RS11955 (WP_300784550.1, 247 aa), OJF58_RS12215 (WP_300784650.1, 254 aa), OJF58_RS12870 (WP_300784844.1, 253 aa), OJF58_RS13190 (WP_300784948.1, 252 aa), OJF58_RS13650 (WP_300785111.1, 287 aa), OJF58_RS14080 (WP_300778263.1, 240 aa), OJF58_RS14345 (WP_300778345.1, 252 aa), OJF58_RS14975 (WP_300778493.1, 262 aa), OJF58_RS15005 (WP_300778499.1, 266 aa), OJF58_RS15030 (WP_300778503.1, 262 aa), OJF58_RS15220 (WP_300778540.1, 252 aa), OJF58_RS15240 (WP_300778544.1, 266 aa), OJF58_RS15250 (WP_300778546.1, 270 aa), OJF58_RS15430 (WP_300778580.1, 257 aa), OJF58_RS15665 (WP_300778627.1, 255 aa), OJF58_RS15810 (WP_300778660.1, 678 aa), OJF58_RS15925 (WP_300778686.1, 297 aa), OJF58_RS17140 (WP_300778931.1, 252 aa), OJF58_RS17270 (WP_300778954.1, 248 aa), OJF58_RS17505 (WP_300778995.1, 259 aa), OJF58_RS17665 (WP_300779026.1, 256 aa), OJF58_RS18790 (WP_300779269.1, 234 aa), OJF58_RS19760 (WP_300779461.1, 261 aa), OJF58_RS19775 (WP_300779464.1, 245 aa), OJF58_RS20820 (WP_300779658.1, 246 aa), OJF58_RS20905 (WP_300779673.1, 236 aa), OJF58_RS20970 (WP_300779687.1, 245 aa), OJF58_RS21595 (WP_300779825.1, 226 aa), OJF58_RS23425 (WP_300780272.1, 244 aa), OJF58_RS23455 (WP_300780278.1, 292 aa), OJF58_RS23830 (WP_300780361.1, 247 aa), OJF58_RS23935 (WP_300780382.1, 254 aa), OJF58_RS23940 (WP_300780383.1, 251 aa), OJF58_RS24220 (WP_300780435.1, 250 aa), OJF58_RS24745 (WP_300780531.1, 251 aa), OJF58_RS24825 (WP_300785397.1, 256 aa), OJF58_RS25485 (WP_300780669.1, 259 aa), OJF58_RS25855 (WP_300780748.1, 247 aa), OJF58_RS26515 (WP_300780897.1, 310 aa), OJF58_RS26685 (WP_300780929.1, 254 aa)
- FabA, 3-hydroxymyristoyl/3-hydroxydecanoyl-[acyl carrier protein] dehydratase (COG0764; EC 4.2.1.59): OJF58_RS10550 (WP_300784096.1, 176 aa), OJF58_RS24415 (WP_300780471.1, 160 aa)
- FabI, Enoyl-[acyl-carrier-protein] reductase (COG0623; EC 1.3.1.9): OJF58_RS07545 (WP_300783207.1, 259 aa), OJF58_RS10540 (WP_300785244.1, 275 aa), OJF58_RS12825 (WP_300784829.1, 317 aa), OJF58_RS19805 (WP_300779469.1, 277 aa)
- FabB, 3-oxoacyl-[acyl-carrier-protein] synthase (COG0304; EC 2.3.1.41): OJF58_RS10545 (WP_300784094.1, 411 aa), OJF58_RS20980 (WP_300779689.1, 419 aa)
- PaaJ, Acetyl-CoA acetyltransferase (COG0183; EC 2.3.1.9): OJF58_RS01560 (WP_300781319.1, 399 aa), OJF58_RS03560 (WP_300781690.1, 396 aa), OJF58_RS07940 (WP_300783334.1, 389 aa), OJF58_RS11325 (WP_300784342.1, 393 aa), OJF58_RS13280 (WP_300784979.1, 386 aa), OJF58_RS13575 (WP_300785082.1, 393 aa), OJF58_RS14310 (WP_300778334.1, 418 aa), OJF58_RS15300 (WP_300778556.1, 390 aa), OJF58_RS15920 (WP_300778685.1, 416 aa), OJF58_RS15980 (WP_300778697.1, 400 aa), OJF58_RS22395 (WP_300780013.1, 403 aa)
- FadB, 3-hydroxyacyl-CoA dehydrogenase (COG1250; EC 1.1.1.35): OJF58_RS03555 (WP_300781689.1, 697 aa), OJF58_RS14995 (WP_300778497.1, 309 aa), OJF58_RS22370 (WP_300780009.1, 504 aa), OJF58_RS22400 (WP_300780015.1, 748 aa), OJF58_RS26240 (WP_300780840.1, 293 aa)
- CaiD, Enoyl-CoA hydratase/carnithine racemase (COG1024; EC 4.2.1.17;EC 4.2.1.149): OJF58_RS02085 (WP_300781417.1, 269 aa), OJF58_RS02510 (WP_300781496.1, 253 aa), OJF58_RS02565 (WP_300781504.1, 266 aa), OJF58_RS02670 (WP_300781524.1, 272 aa), OJF58_RS03020 (WP_300781593.1, 257 aa), OJF58_RS03555 (WP_300781689.1, 697 aa), OJF58_RS03700 (WP_300781719.1, 262 aa), OJF58_RS03790 (WP_300781741.1, 554 aa), OJF58_RS04075 (WP_300781814.1, 275 aa), OJF58_RS04095 (WP_300781818.1, 287 aa), OJF58_RS04835 (WP_300782079.1, 256 aa), OJF58_RS04845 (WP_300782085.1, 258 aa), OJF58_RS06865 (WP_300783008.1, 244 aa), OJF58_RS10110 (WP_300783960.1, 275 aa), OJF58_RS10725 (WP_300784162.1, 259 aa), OJF58_RS11295 (WP_300784333.1, 269 aa), OJF58_RS11540 (WP_300784418.1, 445 aa), OJF58_RS11710 (WP_300784466.1, 256 aa), OJF58_RS14920 (WP_300778482.1, 267 aa), OJF58_RS14930 (WP_300778484.1, 277 aa), OJF58_RS15000 (WP_300778498.1, 258 aa), OJF58_RS15555 (WP_300778605.1, 276 aa), OJF58_RS15575 (WP_300778609.1, 259 aa), OJF58_RS15940 (WP_300778689.1, 270 aa), OJF58_RS15945 (WP_300778690.1, 262 aa), OJF58_RS17315 (WP_300778962.1, 261 aa), OJF58_RS18445 (WP_300779178.1, 253 aa), OJF58_RS19735 (WP_300779456.1, 263 aa), OJF58_RS20445 (WP_300779588.1, 260 aa), OJF58_RS21615 (WP_300779829.1, 259 aa), OJF58_RS22000 (WP_300779912.1, 283 aa), OJF58_RS22400 (WP_300780015.1, 748 aa), OJF58_RS22610 (WP_300780066.1, 179 aa), OJF58_RS22615 (WP_300780067.1, 95 aa), OJF58_RS22685 (WP_300780084.1, 355 aa), OJF58_RS22810 (WP_300780127.1, 258 aa), OJF58_RS23030 (WP_300780185.1, 264 aa), OJF58_RS23405 (WP_300780267.1, 264 aa), OJF58_RS24215 (WP_300780434.1, 270 aa), OJF58_RS26710 (WP_300780934.1, 263 aa), OJF58_RS26715 (WP_300780935.1, 282 aa)
- CaiA, Acyl-CoA dehydrogenase (COG1960; EC 1.3.99.-): OJF58_RS02660 (WP_300781522.1, 386 aa), OJF58_RS02665 (WP_300781523.1, 386 aa), OJF58_RS03025 (WP_300781594.1, 596 aa), OJF58_RS03415 (WP_300781663.1, 393 aa), OJF58_RS03520 (WP_300781683.1, 394 aa), OJF58_RS03770 (WP_300781735.1, 398 aa), OJF58_RS04140 (WP_300781835.1, 387 aa), OJF58_RS04465 (WP_300781908.1, 380 aa), OJF58_RS04470 (WP_300781909.1, 398 aa), OJF58_RS04475 (WP_300781910.1, 398 aa), OJF58_RS04610 (WP_300781972.1, 407 aa), OJF58_RS04660 (WP_300781995.1, 388 aa), OJF58_RS05220 (WP_300782270.1, 387 aa), OJF58_RS06085 (WP_300782630.1, 415 aa), OJF58_RS06615 (WP_300782892.1, 588 aa), OJF58_RS06950 (WP_300783035.1, 536 aa), OJF58_RS08545 (WP_300783514.1, 422 aa), OJF58_RS11550 (WP_300784420.1, 390 aa), OJF58_RS11850 (WP_300784515.1, 388 aa), OJF58_RS11940 (WP_300784545.1, 399 aa), OJF58_RS12740 (WP_300784801.1, 419 aa), OJF58_RS12745 (WP_300784803.1, 376 aa), OJF58_RS13000 (WP_300784884.1, 385 aa), OJF58_RS15020 (WP_300785282.1, 374 aa), OJF58_RS15025 (WP_300778502.1, 405 aa), OJF58_RS17620 (WP_300779017.1, 392 aa), OJF58_RS18435 (WP_300779176.1, 388 aa), OJF58_RS19720 (WP_300779453.1, 595 aa), OJF58_RS21155 (WP_300779728.1, 385 aa), OJF58_RS21160 (WP_300779729.1, 351 aa), OJF58_RS21375 (WP_300779784.1, 391 aa), OJF58_RS21600 (WP_300779826.1, 378 aa), OJF58_RS22390 (WP_300780012.1, 379 aa), OJF58_RS22680 (WP_300780083.1, 379 aa), OJF58_RS22725 (WP_300785372.1, 404 aa), OJF58_RS23360 (WP_300780258.1, 386 aa), OJF58_RS24275 (WP_300780446.1, 404 aa), OJF58_RS24280 (WP_300780447.1, 403 aa), OJF58_RS24770 (WP_300780536.1, 388 aa), OJF58_RS26070 (WP_300780800.1, 390 aa), OJF58_RS26790 (WP_300780950.1, 402 aa), OJF58_RS27015 (WP_300780993.1, 411 aa)
- AcpP, Acyl carrier protein (COG0236): OJF58_RS07655 (WP_300783237.1, 106 aa), OJF58_RS20975 (WP_300779688.1, 79 aa)
Not found in this genome: AccC (COG0439)

Pathway or system: Fatty acids biosynthesis.
